A KEGG organism pathway
Organism: Pedobacter gandavensis (Prokaryotes > Bacteria > Bacteroidota > Pedobacter)
Derived from the reference map by orthology, which does not show that the pathway is active here.

Reaction sequence 1 (genes listed for only part of it):
1. UDP-N-acetyl-alpha-D-glucosamine => UDP-3-O-(3-hydroxytetradecanoyl)-N-acetylglucosamine. (3R)-3-Hydroxytetradecanoyl-[acyl-carrier protein] + UDP-N-acetyl-alpha-D-glucosamine <=> Acyl-carrier protein + UDP-3-O-(3-hydroxytetradecanoyl)-N-acetylglucosamine (R04567, EC 2.3.1.129). Catalysed by UDP-N-acetylglucosamine acyltransferase: lpxA (QG516_14660).
2. UDP-3-O-(3-hydroxytetradecanoyl)-N-acetylglucosamine => UDP-3-O-(3-hydroxytetradecanoyl)-D-glucosamine. UDP-3-O-(3-hydroxytetradecanoyl)-N-acetylglucosamine + H2O <=> UDP-3-O-(3-hydroxytetradecanoyl)-D-glucosamine + Acetate (R04587, EC 3.5.1.108). Catalysed by UDP-3-O-[3-hydroxymyristoyl] N-acetylglucosamine deacetylase / 3-hydroxyacyl-[acyl-carrier-protein] dehydratase: QG516_14665.
3. UDP-3-O-(3-hydroxytetradecanoyl)-D-glucosamine => UDP-2,3-bis(3-hydroxytetradecanoyl)glucosamine. UDP-3-O-(3-hydroxytetradecanoyl)-D-glucosamine + (3R)-3-Hydroxytetradecanoyl-[acyl-carrier protein] <=> UDP-2,3-bis(3-hydroxytetradecanoyl)glucosamine + Acyl-carrier protein (R04550, EC 2.3.1.191). Catalysed by UDP-3-O-[3-hydroxymyristoyl] glucosamine N-acyltransferase: lpxD (QG516_14670).
4. UDP-2,3-bis(3-hydroxytetradecanoyl)glucosamine => Lipid X. UDP-2,3-bis(3-hydroxytetradecanoyl)glucosamine + H2O <=> UMP + Lipid X (R04549, EC 3.6.1.54). Catalysed by UDP-2,3-diacylglucosamine hydrolase: QG516_13895.
5. UDP-2,3-bis(3-hydroxytetradecanoyl)glucosamine + Lipid X => Lipid A disaccharide. UDP-2,3-bis(3-hydroxytetradecanoyl)glucosamine + Lipid X <=> UDP + Lipid A disaccharide (R04606, EC 2.4.1.182). Catalysed by lipid-A-disaccharide synthase: lpxB (QG516_11335).
6. Lipid A disaccharide => 2,3,2'3'-Tetrakis(3-hydroxytetradecanoyl)-D-glucosaminyl-1,6-beta-D-glucosamine 1,4'-bisphosphate. ATP + Lipid A disaccharide <=> ADP + 2,3,2'3'-Tetrakis(3-hydroxytetradecanoyl)-D-glucosaminyl-1,6-beta-D-glucosamine 1,4'-bisphosphate (R04657, EC 2.7.1.130). Catalysed by tetraacyldisaccharide 4'-kinase: lpxK (QG516_17705).
7. 2,3,2'3'-Tetrakis(3-hydroxytetradecanoyl)-D-glucosaminyl-1,6-beta-D-glucosamine 1,4'-bisphosphate => 3-Deoxy-D-manno-octulosonyl-lipid IV(A). 2,3,2'3'-Tetrakis(3-hydroxytetradecanoyl)-D-glucosaminyl-1,6-beta-D-glucosamine 1,4'-bisphosphate + CMP-3-deoxy-D-manno-octulosonate <=> 3-Deoxy-D-manno-octulosonyl-lipid IV(A) + CMP (R04658, EC 2.4.99.12). Catalysed by 3-deoxy-D-manno-octulosonic-acid transferase: QG516_11770.
8. 3-Deoxy-D-manno-octulosonyl-lipid IV(A) => KDO2-lipid IVA. 3-Deoxy-D-manno-octulosonyl-lipid IV(A) + CMP-3-deoxy-D-manno-octulosonate <=> KDO2-lipid IVA + CMP (R05074, EC 2.4.99.13). Catalysed by 3-deoxy-D-manno-octulosonic-acid transferase: QG516_11770.
9. KDO2-lipid IVA => Lauroyl-KDO2-lipid IV(A). Dodecanoyl-[acyl-carrier protein] + KDO2-lipid IVA <=> Lauroyl-KDO2-lipid IV(A) + Acyl-carrier protein (R05146, EC 2.3.1.241). Catalysed by Kdo2-lipid IVA lauroyltransferase/acyltransferase: QG516_00905.
10. Lauroyl-KDO2-lipid IV(A) => KDO2-lipid A. Reaction R05075. No gene is listed for this step.

Further reactions:
* 4'-Dephosphorylated 1-PEtN-KDO-lipid A => H. pylori KDO-lipid A. 4'-Dephosphorylated 1-PEtN-KDO-lipid A + H2O <=> H. pylori KDO-lipid A + (R)-3-(Tetradecanoyloxy)hexadecanoic acid (R12204, EC 3.1.1.-). Catalysed by lipid A 3-O-deacylase: QG516_19370.
* KDO2-lipid A => 3'-O-Deacylated KDO2-lipid A. KDO2-lipid A + H2O <=> 3'-O-Deacylated KDO2-lipid A + (R)-3-(Tetradecanoyloxy)tetradecanoic acid (R12196, EC 3.1.1.-). Catalysed by lipid A 3-O-deacylase: QG516_19370.
* Octadecanoyl-[acyl-carrier protein] + H. pylori KDO2-lipid IVA <=> Stearoyl-KDO2-lipid IVA + Acyl-carrier protein (R12193, EC 2.3.1.-). Catalysed by Kdo2-lipid IVA lauroyltransferase/acyltransferase: QG516_00905.
* 3-Deoxy-D-manno-octulosonyl-lipid IV(A) + CMP-3-deoxy-D-manno-octulosonate <=> Di[3-deoxy-D-manno-octulosonyl]-lipid IV(A) + CMP (R06285, EC 2.4.99.13). Catalysed by 3-deoxy-D-manno-octulosonic-acid transferase: QG516_11770.

Name of this pathway: Lipopolysaccharide biosynthesis - Pedobacter gandavensis
KEGG pathway pgj00540
Class: Metabolism > Glycan biosynthesis and metabolism

Lipopolysaccharide (LPS) is the major component of the outer membrane of Gram-negative bacteria consisting of three domains: a hydrophobic anchor called lipid A, a non-repeating core oligosaccharide (OS) and a repetitive glycan polymer called O-antigen or O-polysaccharide (O-PS). The enzymes for the biosynthesis of lipid A are well conserved among Gram-negative bacterial species. The core OS connecting lipid A with O-antigen is divided into inner and outer parts. Five core types, K-12 and R1-R4, are identified in Escherichia coli, with the common inner part composed of Kdo (ketodeoxyoctulosonic acid) and Hep (heptose) residues and the outer part made of various sugar residues. O-antigen is the most variable part used for serotyping of pathogenic Escherichia coli, where about 170 types are known. All three domains are involved in toxicity, pathogenicity, antimicrobial resistance and other activities.
